A KEGG organism pathway
Organism: Lignipirellula cremea (Prokaryotes > Bacteria > Planctomycetota > Lignipirellula)
Derived from the reference map by orthology, which does not show that the pathway is active here.

Reaction sequence 1
Step 1: L-Glutamate => 4-Aminobutanoate. L-Glutamate <=> 4-Aminobutanoate + CO2 (R00261, EC 4.1.1.15). Catalysed by glutamate decarboxylase: gadB (Pla8534_57010).
Step 2: 4-Aminobutanoate <=> Succinate semialdehyde. 4-Aminobutanoate + 2-Oxoglutarate <=> Succinate semialdehyde + L-Glutamate (R01648, EC 2.6.1.19). Catalysed by 4-aminobutyrate aminotransferase: gabT (Pla8534_17250).
Step 3: Succinate semialdehyde => Succinate. Succinate semialdehyde + NAD+ + H2O <=> Succinate + NADH + H+ (R00713, EC 1.2.1.16). Catalysed by succinate-semialdehyde dehydrogenase / glutarate-semialdehyde dehydrogenase: gabD_1 (Pla8534_09360). Alternatively: Succinate semialdehyde + NADP+ + H2O <=> Succinate + NADPH + H+ (R00714, EC 1.2.1.16, 1.2.1.79). Catalysed by succinate-semialdehyde dehydrogenase / glutarate-semialdehyde dehydrogenase: gabD_1.

Further reactions
L-Glutamate <=> Ammonia + 2-Oxoglutarate. L-Glutamate + NAD+ + H2O <=> 2-Oxoglutarate + Ammonia + NADH + H+ (R00243, EC 1.4.1.3). Catalysed by glutamate dehydrogenase (NAD(P)+): gdhA (Pla8534_25030).
L-Glutamate <=> Ammonia + 2-Oxoglutarate. L-Glutamate + NADP+ + H2O <=> 2-Oxoglutarate + Ammonia + NADPH + H+ (R00248, EC 1.4.1.13, 1.4.1.3). Catalysed by glutamate dehydrogenase (NAD(P)+): gdhA; glutamate synthase (NADPH) large chain: gltB_1 (Pla8534_44750); glutamate synthase (NADPH) small chain: gltB_2 (Pla8534_44760), gltD (Pla8534_67770).
L-Glutamine + 2-Oxoglutarate => L-Glutamate. 2 L-Glutamate + NADP+ <=> L-Glutamine + 2-Oxoglutarate + NADPH + H+ (R00114, EC 1.4.1.13). Catalysed by glutamate synthase (NADPH) large chain: gltB_1; glutamate synthase (NADPH) small chain: gltB_2, gltD.
L-Glutamate => L-Glutamine. ATP + L-Glutamate + Ammonia <=> ADP + Orthophosphate + L-Glutamine (R00253, EC 6.3.1.2). Catalysed by glutamine synthetase: glnA (Pla8534_33450), glnII (Pla8534_52080).
L-Glutamine => Ammonia + L-Glutamate. L-Glutamine + H2O <=> L-Glutamate + Ammonia (R00256, EC 3.5.1.2, 6.3.5.5). Catalysed by carbamoyl-phosphate synthase large subunit: carB (Pla8534_56230); carbamoyl-phosphate synthase small subunit: carA (Pla8534_17970); phosphoribosylformylglycinamidine synthase subunit PurQ / glutaminase: purQ (Pla8534_45770).
L-Glutamine => Carbamoyl phosphate. 2 ATP + L-Glutamine + HCO3- + H2O <=> 2 ADP + Orthophosphate + L-Glutamate + Carbamoyl phosphate (R00575, EC 6.3.5.5). Catalysed by carbamoyl-phosphate synthase large subunit: carB; carbamoyl-phosphate synthase small subunit: carA.
L-Glutamine => D-Glucosamine 6-phosphate. L-Glutamine + D-Fructose 6-phosphate <=> L-Glutamate + D-Glucosamine 6-phosphate (R00768, EC 2.6.1.16). Catalysed by glutamine---fructose-6-phosphate transaminase (isomerizing): glmS_1 (Pla8534_34460), glmS_2 (Pla8534_44700).
L-Glutamine => 5-Phosphoribosylamine. 5-Phosphoribosylamine + Diphosphate + L-Glutamate <=> L-Glutamine + 5-Phospho-alpha-D-ribose 1-diphosphate + H2O (R01072, EC 2.4.2.14). Catalysed by amidophosphoribosyltransferase: purF (Pla8534_33470).
(S)-1-Pyrroline-5-carboxylate <=> L-Glutamate. (S)-1-Pyrroline-5-carboxylate + NAD+ + 2 H2O <=> L-Glutamate + NADH + H+ (R00707, EC 1.2.1.88). Catalysed by RHH-type transcriptional regulator, proline utilization regulon repressor / proline dehydrogenase / delta 1-pyrroline-5-carboxylate dehydrogenase: putA (Pla8534_21030).
(S)-1-Pyrroline-5-carboxylate <=> L-Glutamate. (S)-1-Pyrroline-5-carboxylate + NADP+ + 2 H2O <=> L-Glutamate + NADPH + H+ (R00708, EC 1.2.1.88). Catalysed by RHH-type transcriptional regulator, proline utilization regulon repressor / proline dehydrogenase / delta 1-pyrroline-5-carboxylate dehydrogenase: putA.
Pyruvate => L-Alanine. L-Alanine + NAD+ + H2O <=> Pyruvate + Ammonia + NADH + H+ (R00396, EC 1.4.1.1). Catalysed by alanine dehydrogenase: ald (Pla8534_47960).
L-Alanine => Pyruvate. L-Alanine + Glyoxylate <=> Pyruvate + Glycine (R00369, EC 2.6.1.44). Catalysed by alanine-glyoxylate transaminase / (R)-3-amino-2-methylpropionate-pyruvate transaminase: davT (Pla8534_41840); alanine-glyoxylate transaminase / serine-glyoxylate transaminase / serine-pyruvate transaminase: pucG (Pla8534_60110).
L-Aspartate <=> Oxaloacetate. L-Aspartate + 2-Oxoglutarate <=> Oxaloacetate + L-Glutamate (R00355, EC 2.6.1.1). Catalysed by aspartate aminotransferase: Pla8534_21210; aspartate aminotransferase: aspC_1 (Pla8534_06090).
L-Aspartate => Oxaloacetate. L-Aspartate + H2O + Oxygen <=> Oxaloacetate + Ammonia + Hydrogen peroxide (R00357, EC 1.4.3.16). Catalysed by L-aspartate oxidase: nadB (Pla8534_69780).
L-Asparagine => L-Aspartate. L-Asparagine + H2O <=> L-Aspartate + Ammonia (R00485, EC 3.5.1.1). Catalysed by L-asparaginase / beta-aspartyl-peptidase: iaaA (Pla8534_35010).
L-Aspartate <=> L-Asparagine. ATP + L-Aspartate + L-Glutamine + H2O <=> AMP + Diphosphate + L-Asparagine + L-Glutamate (R00578, EC 6.3.5.4). Catalysed by asparagine synthase (glutamine-hydrolysing): asnB_1 (Pla8534_15970), asnB_2 (Pla8534_20710).
L-Aspartate => N6-(1,2-Dicarboxyethyl)-AMP. GTP + IMP + L-Aspartate <=> GDP + Orthophosphate + N6-(1,2-Dicarboxyethyl)-AMP (R01135, EC 6.3.4.4). Catalysed by adenylosuccinate synthase: purA (Pla8534_41760).
N6-(1,2-Dicarboxyethyl)-AMP => Fumarate. N6-(1,2-Dicarboxyethyl)-AMP <=> Fumarate + AMP (R01083, EC 4.3.2.2). Catalysed by adenylosuccinate lyase: purB (Pla8534_59910).
L-Aspartate => N-Carbamoyl-L-aspartate. Carbamoyl phosphate + L-Aspartate <=> Orthophosphate + N-Carbamoyl-L-aspartate (R01397, EC 2.1.3.2). Catalysed by aspartate carbamoyltransferase catalytic subunit: pyrB (Pla8534_51180).
L-Aspartate => N-(L-Arginino)succinate. ATP + L-Citrulline + L-Aspartate <=> AMP + Diphosphate + N-(L-Arginino)succinate (R01954, EC 6.3.4.5). Catalysed by argininosuccinate synthase: argG (Pla8534_30460).
N-(L-Arginino)succinate => Fumarate. N-(L-Arginino)succinate <=> Fumarate + L-Arginine (R01086, EC 4.3.2.1). Catalysed by argininosuccinate lyase: Pla8534_50990.

This pathway is Alanine, aspartate and glutamate metabolism - Lignipirellula cremea.
KEGG pathway lcre00250
Class: Metabolism > Amino acid metabolism

Modules complete in this genome
GABA (gamma-Aminobutyrate) shunt (M00027)
